A KEGG organism pathway
Organism: Streptomyces citrinus (Prokaryotes > Bacteria > Actinomycetota > Streptomyces)
Genes are placed on KEGG's reference pathway by orthology. The organism may not use every step.
Only part of this genome's gene assignments is listed here.

## Reaction sequence 1 (genes listed for only part of it)
1. Pantothenate => D-4'-Phosphopantothenate. ATP + Pantothenate <=> ADP + D-4'-Phosphopantothenate (R03018, EC 2.7.1.33). Catalysed by type I pantothenate kinase: coaA (V2W30_16145).
2. D-4'-Phosphopantothenate => (R)-4'-Phosphopantothenoyl-L-cysteine. Reaction R04230 or R04231.
3. (R)-4'-Phosphopantothenoyl-L-cysteine => Pantetheine 4'-phosphate. Reaction R03269.
4. Pantetheine 4'-phosphate <=> Dephospho-CoA. ATP + Pantetheine 4'-phosphate <=> Diphosphate + Dephospho-CoA (R03035, EC 2.7.7.3). Catalysed by pantetheine-phosphate adenylyltransferase: coaD (V2W30_28495).
5. Dephospho-CoA => CoA. ATP + Dephospho-CoA <=> ADP + CoA (R00130, EC 2.7.1.24). Catalysed by dephospho-CoA kinase: coaE (V2W30_10085).

## Further reactions
3-Methyl-2-oxobutanoic acid => 2-Dehydropantoate. 5,10-Methylenetetrahydrofolate + 3-Methyl-2-oxobutanoic acid + H2O <=> Tetrahydrofolate + 2-Dehydropantoate (R01226, EC 2.1.2.11). Catalysed by 3-methyl-2-oxobutanoate hydroxymethyltransferase: panB (V2W30_11620).
L-Aspartate => beta-Alanine. L-Aspartate <=> beta-Alanine + CO2 (R00489, EC 4.1.1.11). Catalysed by aspartate 1-decarboxylase: panD (V2W30_35570).
3-Aminopropanal => beta-Alanine. 3-Aminopropanal + NAD+ + H2O <=> beta-Alanine + NADH + H+ (R00904, EC 1.2.1.3). Catalysed by aldehyde dehydrogenase (NAD+): V2W30_08160, V2W30_21745.
Pyruvate => (S)-2-Acetolactate. (S)-2-Acetolactate + CO2 <=> 2 Pyruvate (R00226, EC 2.2.1.6). Catalysed by acetolactate synthase I/III small subunit: ilvN (V2W30_28030).
(S)-2-Acetolactate => (R)-2,3-Dihydroxy-3-methylbutanoate. (R)-2,3-Dihydroxy-3-methylbutanoate + NADP+ <=> (S)-2-Acetolactate + NADPH + H+ (R04439, EC 1.1.1.86). Catalysed by ketol-acid reductoisomerase: ilvC (V2W30_28035), ilvC (V2W30_40650).
(R)-2,3-Dihydroxy-3-methylbutanoate => 3-Methyl-2-oxobutanoic acid. (R)-2,3-Dihydroxy-3-methylbutanoate <=> 3-Methyl-2-oxobutanoic acid + H2O (R04441, EC 4.2.1.9). Catalysed by dihydroxy-acid dehydratase: ilvD (V2W30_22125).
5,6-Dihydrouracil => 3-Ureidopropionate. 5,6-Dihydrouracil + H2O <=> 3-Ureidopropionate (R02269, EC 3.5.2.2). Catalysed by dihydropyrimidinase: hydA (V2W30_32250).
3-Ureidopropionate => beta-Alanine. 3-Ureidopropionate + H2O <=> beta-Alanine + CO2 + Ammonia (R00905, EC 3.5.1.6). Catalysed by beta-ureidopropionase / N-carbamoyl-L-amino-acid hydrolase: V2W30_23615.
Pantetheine => Pantetheine 4'-phosphate. ATP + Pantetheine <=> ADP + Pantetheine 4'-phosphate (R02971, EC 2.7.1.33). Catalysed by type I pantothenate kinase: coaA.
N-((R)-Pantothenoyl)-L-cysteine => (R)-4'-Phosphopantothenoyl-L-cysteine. ATP + N-((R)-Pantothenoyl)-L-cysteine <=> ADP + (R)-4'-Phosphopantothenoyl-L-cysteine (R04391, EC 2.7.1.33). Catalysed by type I pantothenate kinase: coaA.

This pathway is Pantothenate and CoA biosynthesis - Streptomyces citrinus.
KEGG pathway scit00770
Class: Metabolism > Metabolism of cofactors and vitamins

## Modules complete in this genome
Valine/isoleucine biosynthesis, pyruvate => valine / 2-oxobutanoate => isoleucine (M00019)
Coenzyme A biosynthesis, pantothenate => CoA (M00120)
